# Predicted complex APOB-IFITM1-TMEM128-TMEM208
Organism: Homo sapiens
Complex Portal accession: CPX-23611

Components:
APOB (Apolipoprotein B-100, UniProt P04114)
IFITM1 (Interferon-induced transmembrane protein 1, UniProt P13164)
TMEM128 (Transmembrane protein 128, UniProt Q5BJH2)
TMEM208 (Transmembrane protein 208, UniProt Q9BTX3)

hu.MAP: huMAP3_05992.1
Evidence: machine learning method evidence used in automatic assertion (ECO:0008004)